Organism: Thermobispora bispora DSM 43833. Proteins placed by automatic annotation (unreviewed entries).

Sub-pathway: chorismate from D-erythrose 4-phosphate and phosphoenolpyruvate
Step 1 of 7: 3-deoxy-7-phosphoheptulonate synthase (EC 2.5.1.54). Genes: Tbis_1899 (D6YBQ1)
  D-erythrose 4-phosphate + phosphoenolpyruvate + H2O = 7-phospho-2-dehydro-3-deoxy-D-arabino-heptonate + phosphate [RHEA:14717]
Step 2 of 7: 3-dehydroquinate synthase (EC 4.2.3.4). Genes: aroB (Tbis_2208, D6Y343)
  7-phospho-2-dehydro-3-deoxy-D-arabino-heptonate = 3-dehydroquinate + phosphate [RHEA:21968]
Step 3 of 7: 3-dehydroquinate dehydratase (EC 4.2.1.10). Genes: aroQ (Tbis_2207, D6Y342)
  3-dehydroquinate = 3-dehydroshikimate + H2O [RHEA:21096]
Step 5 of 7: shikimate kinase (EC 2.7.1.71). Genes: aroK (Tbis_2209, D6Y344), aroK (Tbis_2743, D6Y627)
  shikimate + ATP = 3-phosphoshikimate + ADP + H(+) [RHEA:13121]
Step 6 of 7: 3-phosphoshikimate 1-carboxyvinyltransferase (EC 2.5.1.19). Genes: aroA (Tbis_2927, D6Y6Y4)
  3-phosphoshikimate + phosphoenolpyruvate = 5-O-(1-carboxyvinyl)-3-phosphoshikimate + phosphate [RHEA:21256]
Step 7 of 7: chorismate synthase (EC 4.2.3.5). Genes: aroC (Tbis_2210, D6Y345)
  5-O-(1-carboxyvinyl)-3-phosphoshikimate = chorismate + phosphate [RHEA:21020]

Pathway: chorismate biosynthesis (metabolic intermediate biosynthesis) in Thermobispora bispora DSM 43833.
